Target: Tcp11l1
Organism: Rattus norvegicus (translated from human by orthology)
Identifier: F1M9Y7

Regulation collected from pathway and interaction resources:
A0A0G2JSI8 regulates transcription of Tcp11l1 [HTRIdb; PMID 20610535]
Binding partners, no direction known: Ikbkg [InnateDB, Lit-BM-17; PMID 20098747]